GMP biosynthesis via salvage pathway in Aliiruegeria lutimaris

Class: Purine metabolism. Proteins placed by automatic annotation (unreviewed entries).

Sub-pathway: GMP from guanine
Step 1 of 1: hypoxanthine phosphoribosyltransferase (EC 2.4.2.8); xanthine phosphoribosyltransferase (EC 2.4.2.22). Genes: gpt (SAMN04488026_10327, A0A1G8ZFP6)
  GMP + diphosphate = guanine + 5-phospho-alpha-D-ribose 1-diphosphate [RHEA:25424]
  IMP + diphosphate = hypoxanthine + 5-phospho-alpha-D-ribose 1-diphosphate [RHEA:17973]
  XMP + diphosphate = xanthine + 5-phospho-alpha-D-ribose 1-diphosphate [RHEA:10800]
